A KEGG organism pathway
Organism: Acinetobacter larvae (Prokaryotes > Bacteria > other Gammaproteobacteria > Acinetobacter)
Genes are placed on KEGG's reference pathway by orthology. The organism may not use every step.

[Genes]
* BFG52_12190: ribonuclease III [K03685; EC 3.1.26.3]
* BFG52_13250: oligoribonuclease [K13288; EC 3.1.-.-]

This pathway is Ribosome biogenesis in eukaryotes - Acinetobacter larvae.
KEGG pathway ala03008
Class: Genetic Information Processing > Translation
